Dimethylallyl diphosphate biosynthesis in Cocos nucifera

Class: Isoprenoid biosynthesis. Proteins placed by automatic annotation (unreviewed entries).

Other members. Genes: COCNU_02G015350 (A0A8K0MXK6)
